Pentose phosphate pathway in Treponema saccharophilum DSM 2985

Class: Carbohydrate degradation. Proteins placed by automatic annotation (unreviewed entries).

Sub-pathway: D-ribose 5-phosphate from D-ribulose 5-phosphate (non-oxidative stage)
Step 1 of 1: ribose-5-phosphate isomerase (EC 5.3.1.6). Genes: rpiA (TresaDRAFT_2752, H7EHE6)
  aldehydo-D-ribose 5-phosphate = D-ribulose 5-phosphate [RHEA:14657]
